Phytohormone action > abscisic acid > biosynthesis > neoxanthin cleavage protein
Panicum hallii, MapMan bin assignment (PLAZA 5.0)

Identifier: 11.1.1.4
Parent bin: Phytohormone action > abscisic acid > biosynthesis

Genes assigned to this bin (4):
Pahal.2G029300, Pahal.3G500300, Pahal.7G022600, Pahal.9G153000
